AMP biosynthesis via salvage pathway in Acanthosepion pharaonis

Class: Purine metabolism. Proteins placed by automatic annotation (unreviewed entries).

Sub-pathway: AMP from adenosine
Step 1 of 1: adenosine kinase (EC 2.7.1.20). Genes: SPHA_12441 (A0A812B6R8), SPHA_12451 (A0A812B7W5)
  adenosine + ATP = AMP + ADP + H(+) [RHEA:20824]
